Pyrimidine biosynthesis in Candidatus Gromoviella agglomerans Sp8-1

Genome GCF_021065005.1 (Alphaproteobacteria); 3 of 10 orthologous groups present.

- Adk, Adenylate kinase (COG0563; EC 2.7.4.3): Gromo_RS02395 (WP_231158866.1, 215 aa)
- PyrH, Uridylate kinase (COG0528; EC 2.7.4.22): Gromo_RS01785 (WP_231158758.1, 223 aa)
- Ndk, Nucleoside diphosphate kinase (COG0105; EC 2.7.4.6): Gromo_RS02115 (WP_231158816.1, 139 aa)
Not found in this genome: PyrB (COG0540), PyrC (COG0418), AllB (COG0044), PyrD (COG0167), PyrE (COG0461), PyrF (COG0284), PyrG (COG0504)
